Pathway: Fluorobenzoate degradation - Lentzea xerophila
KEGG pathway lxr00364
Organism: Lentzea xerophila (Prokaryotes > Bacteria > Actinomycetota > Lentzea)
Derived from the reference map by orthology, which does not show that the pathway is active here.
Only part of this genome's gene assignments is listed here.
Class: Metabolism > Xenobiotics biodegradation and metabolism

Reactions
3-Fluorocatechol => 2-Fluoro-cis,cis-muconate. 3-Fluorocatechol + Oxygen <=> 2-Fluoro-cis,cis-muconate (R08114, EC 1.13.11.1). Catalysed by catechol 1,2-dioxygenase: ACRSBM_22230.
4-Fluorocatechol => 3-Fluoro-cis,cis-muconate. 4-Fluorocatechol + Oxygen <=> 3-Fluoro-cis,cis-muconate (R08115, EC 1.13.11.1). Catalysed by catechol 1,2-dioxygenase: ACRSBM_22230.
